# Poli
Organism: Mus musculus (translated from human by orthology)
Identifier: A0A0R4J1Z5

Regulation collected from pathway and interaction resources:
1. Pcna (DNA sliding clamp PCNA) activates Poli [BioGRID, ELM, HINT, HPRD, Lit-BM-17, SPIKE; PMID 11724965, 18931444, 19208623, 15342632, 16763556, 23248005, 26903512, 16357261]
2. Sp1 induces transcription of Poli [ExTRI, NTNU.Curated; PMID 21787586, 22509890]
3. Foxp3 (Forkhead box protein P3) regulates transcription of Poli [HTRIdb; PMID 20554955]
4. Pou2f1 induces transcription of Poli [ExTRI, NTNU.Curated; PMID 22509890]
5. Transcription factors without a cited paper, each regulates transcription of Poli: Hif1a [TFe, DoRothEA confidence A]
6. Binding partners, no direction known: Dazap2 [HPRD, IntAct, SPIKE; PMID 16189514, 19060904, 16713569]; Dvl2 [HPRD, SPIKE; PMID 16189514, 16713569]; Polh [HINT, HPRD, Lit-BM-17; PMID 12426396, 12606586, 16763556, 23248005]; Rev1 [ELM, HINT, HPRD, Lit-BM-17; PMID 19170759, 24409475, 15189446]; Rnf11 [HPRD, SPIKE; PMID 15231748, 16189514]; Ubb [HINT, HPRD; PMID 16763556, 24789524]; Ubc [BioGRID, HINT, Lit-BM-17, SPIKE; PMID 20159559, 16763556, 23248005, 31699778]